LOC_Os01g12440 targets (part 10 of 11)
Oryza sativa Japonica Group, PlantRegMap

Genes with the motif in their promoter, continued:
LOC_Os03g47110, LOC_Os12g08600, LOC_Os12g16360, LOC_Os02g04950, LOC_Os02g09780, LOC_Os05g44050, LOC_Os09g27250, LOC_Os08g09180, LOC_Os01g18000, LOC_Os09g09030, LOC_Os06g50733, LOC_Os01g74180, LOC_Os10g32348, LOC_Os08g30910, LOC_Os06g23650, LOC_Os09g31462, LOC_Os01g10820, LOC_Os03g21664, LOC_Os07g32160, LOC_Os01g16550, LOC_Os05g46390, LOC_Os10g36530, LOC_Os07g26770, LOC_Os12g31870, LOC_Os05g26590,
LOC_Os03g48140, LOC_Os07g43910, LOC_Os05g32930, LOC_Os11g31420, LOC_Os02g43830, LOC_Os10g02050, LOC_Os05g03299, LOC_Os01g65210, LOC_Os03g13080, LOC_Os07g48610, LOC_Os07g26210, LOC_Os11g17340, LOC_Os10g38950, LOC_Os01g51250, LOC_Os01g06570, LOC_Os09g09760, LOC_Os05g12460, LOC_Os04g22940, LOC_Os04g43880, LOC_Os12g36030, LOC_Os06g50880, LOC_Os01g07320, LOC_Os05g16340, LOC_Os06g50960, LOC_Os03g33200,
LOC_Os04g57340, LOC_Os09g37680, LOC_Os04g20930, LOC_Os02g58220, LOC_Os10g19110, LOC_Os12g42480, LOC_Os05g01080, LOC_Os10g25210, LOC_Os01g07170, LOC_Os07g25690, LOC_Os11g22200, LOC_Os09g24940, LOC_Os01g38580, LOC_Os12g12950, LOC_Os03g59670, LOC_Os01g16650, LOC_Os08g27720, LOC_Os06g34860, LOC_Os06g45660, LOC_Os03g11890, LOC_Os12g36550, LOC_Os11g10200, LOC_Os11g11030, LOC_Os10g36180, LOC_Os04g56995,
LOC_Os04g39270, LOC_Os03g57349, LOC_Os08g27630, LOC_Os03g06980, LOC_Os04g28100, LOC_Os01g08880, LOC_Os09g36370, LOC_Os11g18044, LOC_Os07g09320, LOC_Os05g44020, LOC_Os01g12930, LOC_Os11g04420, LOC_Os09g26040, LOC_Os01g36470, LOC_Os02g10100, LOC_Os06g30850, LOC_Os06g51160, LOC_Os10g38970, LOC_Os04g25820, LOC_Os02g17870, LOC_Os01g11970, LOC_Os05g43720, LOC_Os07g36410, LOC_Os03g55490, LOC_Os03g07930,
LOC_Os06g16960, LOC_Os06g50760, LOC_Os03g55980, LOC_Os11g47800, LOC_Os04g41280, LOC_Os06g17300, LOC_Os03g14820, LOC_Os07g46610, LOC_Os07g24850, LOC_Os01g46554, LOC_Os06g16060, LOC_Os02g35780, LOC_Os05g16640, LOC_Os04g17370, LOC_Os02g27720, LOC_Os01g10780, LOC_Os12g37090, LOC_Os04g33760, LOC_Os04g58980, LOC_Os08g37240, LOC_Os07g33954, LOC_Os04g34480, LOC_Os05g43380, LOC_Os10g15230, LOC_Os06g37090,
LOC_Os06g45930, LOC_Os09g29860, LOC_Os12g06060, LOC_Os05g34000, LOC_Os06g30230, LOC_Os11g04380, LOC_Os07g19050, LOC_Os08g17180, LOC_Os01g64720, LOC_Os11g25130, LOC_Os05g08770, LOC_Os07g30810, LOC_Os06g51180, LOC_Os03g54880, LOC_Os05g03350, LOC_Os04g45620, LOC_Os06g46450, LOC_Os04g04310, LOC_Os06g30020, LOC_Os11g46930, LOC_Os07g36610, LOC_Os10g35294, LOC_Os11g07350, LOC_Os06g22660, LOC_Os04g18230,
LOC_Os01g34480, LOC_Os02g21685, LOC_Os03g42780, LOC_Os07g14420, LOC_Os01g34490, LOC_Os01g40390, LOC_Os02g47070, LOC_Os09g24860, LOC_Os08g44660, LOC_Os03g53730, LOC_Os01g72090, LOC_Os09g27030, LOC_Os06g09840, LOC_Os02g03560, LOC_Os07g10830, LOC_Os10g35460, LOC_Os01g22209, LOC_Os12g07720, LOC_Os07g28010, LOC_Os01g49270, LOC_Os11g40270, LOC_Os12g32210, LOC_Os06g09060, LOC_Os01g55740, LOC_Os01g41300,
LOC_Os06g41200, LOC_Os02g37210, LOC_Os10g42280, LOC_Os01g27020, LOC_Os11g19290, LOC_Os09g01160, LOC_Os02g41610, LOC_Os04g06360, LOC_Os07g40120, LOC_Os01g33060, LOC_Os03g55480, LOC_Os06g16560, LOC_Os03g41600, LOC_Os10g28950, LOC_Os11g37610, LOC_Os11g06780, LOC_Os09g25540, LOC_Os07g10590, LOC_Os06g47850, LOC_Os10g10260, LOC_Os12g04470, LOC_Os01g18160, LOC_Os02g18250, LOC_Os11g02690, LOC_Os05g43280,
LOC_Os02g48850, LOC_Os02g58120, LOC_Os04g46639, LOC_Os02g43220, LOC_Os07g39790, LOC_Os09g20560, LOC_Os12g10100, LOC_Os04g43120, LOC_Os07g09580, LOC_Os01g17180, LOC_Os11g09200, LOC_Os04g46380, LOC_Os05g06790, LOC_Os09g15270, LOC_Os09g09210, LOC_Os10g42510, LOC_Os12g09120, LOC_Os04g59100, LOC_Os05g36994, LOC_Os03g52650, LOC_Os02g21580, LOC_Os01g59510, LOC_Os02g46650, LOC_Os02g03090, LOC_Os06g47010,
LOC_Os11g03180, LOC_Os10g31700, LOC_Os04g24200, LOC_Os04g11270, LOC_Os11g24080, LOC_Os11g08240, LOC_Os11g36620, LOC_Os01g12550, LOC_Os05g48060, LOC_Os09g07030, LOC_Os07g38630, LOC_Os02g34260, LOC_Os07g44004, LOC_Os09g20410, LOC_Os01g16250, LOC_Os02g24100, LOC_Os03g51100, LOC_Os04g04320, LOC_Os06g36930, LOC_Os03g56850, LOC_Os09g26050, LOC_Os04g13200, LOC_Os03g02140, LOC_Os01g37825, LOC_Os01g62700,
LOC_Os08g15560, LOC_Os12g06910, LOC_Os06g23260, LOC_Os12g18100, LOC_Os12g21770, LOC_Os11g37180, LOC_Os02g32020, LOC_Os01g56050, LOC_Os01g50510, LOC_Os10g10550, LOC_Os12g08060, LOC_Os10g17180, LOC_Os07g24880, LOC_Os06g47290, LOC_Os01g36860, LOC_Os09g04210, LOC_Os03g29260, LOC_Os01g41720, LOC_Os08g13250, LOC_Os02g44140, LOC_Os07g09960, LOC_Os02g55150, LOC_Os10g29100, LOC_Os02g37810, LOC_Os01g14160,
LOC_Os05g18970, LOC_Os03g11200, LOC_Os03g22360, LOC_Os01g26280, LOC_Os10g32444, LOC_Os03g52290, LOC_Os02g50300, LOC_Os10g27270, LOC_Os08g02190, LOC_Os04g20450, LOC_Os12g43120, LOC_Os01g26400, LOC_Os04g48880, LOC_Os01g09680, LOC_Os07g07540, LOC_Os02g38180, LOC_Os11g25870, LOC_Os05g31650, LOC_Os02g33200, LOC_Os03g47810, LOC_Os03g58690, LOC_Os04g11480, LOC_Os06g15480, LOC_Os10g30450, LOC_Os03g16874,
LOC_Os12g28860, LOC_Os07g02760, LOC_Os07g41750, LOC_Os04g53670, LOC_Os02g08160, LOC_Os04g44880, LOC_Os06g08670, LOC_Os01g51720, LOC_Os07g30900, LOC_Os11g17560, LOC_Os02g56565, LOC_Os10g33980, LOC_Os01g34060, LOC_Os06g48210, LOC_Os03g08070, LOC_Os07g48690, LOC_Os03g63490, LOC_Os05g18650, LOC_Os08g19930, LOC_Os02g19170, LOC_Os07g07440, LOC_Os07g20120, LOC_Os02g52080, LOC_Os07g23244, LOC_Os10g41280,
LOC_Os06g21380, LOC_Os11g01420, LOC_Os10g31740, LOC_Os03g18580, LOC_Os02g18650, LOC_Os06g23580, LOC_Os03g53720, LOC_Os02g28920, LOC_Os05g08440, LOC_Os03g30280, LOC_Os02g34350, LOC_Os02g56770, LOC_Os06g08300, LOC_Os02g28640, LOC_Os10g05250, LOC_Os06g37410, LOC_Os12g09200, LOC_Os01g04790, LOC_Os12g23720, LOC_Os03g56080, LOC_Os08g40670, LOC_Os05g08790, LOC_Os12g01580, LOC_Os08g35470, LOC_Os01g13420,
LOC_Os11g35430, LOC_Os06g23960, LOC_Os04g01240, LOC_Os11g22050, LOC_Os04g24830, LOC_Os02g53835, LOC_Os11g31060, LOC_Os03g36500, LOC_Os02g05430, LOC_Os02g38850, LOC_Os11g01880, LOC_Os05g24540, LOC_Os01g40094, LOC_Os11g18270, LOC_Os01g53360, LOC_Os03g20590, LOC_Os02g46839, LOC_Os04g07330, LOC_Os10g38580, LOC_Os01g10504, LOC_Os11g37660, LOC_Os02g15310, LOC_Os06g02590, LOC_Os11g41620, LOC_Os01g41020,
LOC_Os01g67620, LOC_Os04g52140, LOC_Os07g12260, LOC_Os04g05060, LOC_Os08g20440, LOC_Os04g51180, LOC_Os01g72820, LOC_Os04g07680, LOC_Os05g30140, LOC_Os12g05130, LOC_Os01g21135, LOC_Os02g40540, LOC_Os07g04800, LOC_Os03g53320, LOC_Os09g30240, LOC_Os08g45010, LOC_Os07g48710, LOC_Os05g30710, LOC_Os01g52250, LOC_Os08g30230, LOC_Os06g02144, LOC_Os03g28250, LOC_Os02g02730, LOC_Os03g49160, LOC_Os01g26920,
LOC_Os11g02940, LOC_Os11g05370, LOC_Os06g14630, LOC_Os11g32820, LOC_Os02g25920, LOC_Os08g35640, LOC_Os09g25040, LOC_Os12g41430, LOC_Os10g27390, LOC_Os05g01420, ChrUn.fgenesh.gene.19, LOC_Os08g27100, LOC_Os05g47890, LOC_Os03g41070, LOC_Os04g15620, LOC_Os03g07090, LOC_Os12g37760, LOC_Os08g18860, LOC_Os06g09640, LOC_Os03g15120, LOC_Os03g29810, LOC_Os10g17110, LOC_Os07g05690, LOC_Os12g41930, LOC_Os02g46956,
LOC_Os06g09860, LOC_Os03g57280, LOC_Os07g18860, LOC_Os07g41800, LOC_Os09g31140, LOC_Os02g38480, LOC_Os05g48000, LOC_Os07g04990, LOC_Os08g02240, LOC_Os08g19810, LOC_Os05g40330, LOC_Os08g44540, LOC_Os08g41810, LOC_Os06g10700, LOC_Os07g36740, LOC_Os06g08380, LOC_Os04g46310, LOC_Os07g24280, LOC_Os05g03710, LOC_Os12g43710, LOC_Os01g45780, LOC_Os10g16490, LOC_Os01g62120, LOC_Os02g02130, LOC_Os01g41340,
LOC_Os05g30340, LOC_Os05g19390, LOC_Os06g04380, LOC_Os01g61180, LOC_Os04g38000, LOC_Os12g27050, LOC_Os05g07620, LOC_Os04g07350, LOC_Os07g30120, LOC_Os03g22880, LOC_Os05g43890, LOC_Os03g61890, LOC_Os01g71370, LOC_Os03g59350, LOC_Os07g48640, LOC_Os09g29430, LOC_Os01g51480, LOC_Os04g43570, LOC_Os02g13900, LOC_Os10g01540, LOC_Os05g05730, LOC_Os05g35360, LOC_Os12g42070, LOC_Os01g72500, LOC_Os12g31880,
LOC_Os06g11520, LOC_Os05g26800, LOC_Os07g08230, LOC_Os04g14750, LOC_Os03g16730, LOC_Os04g22450, LOC_Os09g14540, LOC_Os02g44910, LOC_Os02g47430, LOC_Os02g19020, LOC_Os08g04780, LOC_Os03g63280, LOC_Os04g18800, LOC_Os05g13590, LOC_Os04g06400, LOC_Os08g41250, LOC_Os04g48020, LOC_Os02g32390, LOC_Os12g17180, LOC_Os05g45610, LOC_Os03g15033, LOC_Os08g40180, LOC_Os04g36720, LOC_Os01g62670, LOC_Os10g36340,
LOC_Os01g24760, LOC_Os03g33380, LOC_Os07g01690, LOC_Os01g46700, LOC_Os05g26580, LOC_Os01g33150, LOC_Os04g56710, LOC_Os05g02160, LOC_Os06g25470, LOC_Os04g24930, LOC_Os01g58500, LOC_Os03g08940, LOC_Os02g07110, LOC_Os10g17930, LOC_Os07g03288, LOC_Os03g50820, LOC_Os06g01650, LOC_Os01g46710, LOC_Os01g16310, LOC_Os02g40880, LOC_Os12g14410, LOC_Os12g34960, LOC_Os07g24800, LOC_Os03g08410, LOC_Os12g39030,
LOC_Os10g36610, LOC_Os01g20140, LOC_Os09g12910, LOC_Os06g28910, LOC_Os08g13980, LOC_Os08g07140, LOC_Os05g02030, LOC_Os03g51020, LOC_Os06g44460, LOC_Os09g10620, LOC_Os10g33570, LOC_Os08g39260, LOC_Os11g26210, LOC_Os04g12744, LOC_Os06g15610, LOC_Os11g47080, LOC_Os10g38760, LOC_Os07g20310, LOC_Os07g07350, LOC_Os03g59930, LOC_Os04g31670, LOC_Os08g11310, LOC_Os02g50080, LOC_Os04g37740, LOC_Os01g55290,
LOC_Os09g26420, LOC_Os07g25680, LOC_Os11g05640, LOC_Os04g58380, LOC_Os07g08160, LOC_Os01g23970, LOC_Os09g04370, LOC_Os06g18870, LOC_Os10g07270, LOC_Os07g46370, LOC_Os04g28330, LOC_Os07g10400, LOC_Os06g36040, LOC_Os05g12680, LOC_Os09g12380, LOC_Os06g49430, LOC_Os09g33670, LOC_Os07g12090, LOC_Os02g33420, LOC_Os03g52840, LOC_Os12g41640, LOC_Os10g37960, LOC_Os10g31070, LOC_Os11g31800, LOC_Os06g30790,
LOC_Os06g13470, LOC_Os06g12520, LOC_Os07g14410, LOC_Os06g12920, LOC_Os12g24870, LOC_Os04g31090, LOC_Os02g24920, LOC_Os04g18780, LOC_Os03g07370, LOC_Os02g46820, LOC_Os07g45770, LOC_Os06g39170, LOC_Os05g08980, LOC_Os05g25460, LOC_Os02g47130, LOC_Os10g34884, LOC_Os08g35930, LOC_Os07g33220, LOC_Os01g49710, LOC_Os09g19760, LOC_Os06g40770, LOC_Os07g49430, LOC_Os01g27850, LOC_Os03g38260, LOC_Os07g09330,
LOC_Os01g29390, LOC_Os11g31610, LOC_Os04g23990, LOC_Os05g02210, LOC_Os07g26800, LOC_Os02g27880, LOC_Os03g19380, LOC_Os01g63400, LOC_Os01g42990, LOC_Os01g05540, LOC_Os03g47584, LOC_Os05g23800, LOC_Os06g12200, LOC_Os08g35050, LOC_Os02g32730, LOC_Os07g38290, LOC_Os01g10480, LOC_Os01g71590, LOC_Os05g46570, LOC_Os07g06990, LOC_Os05g37884, LOC_Os07g08890, LOC_Os02g01940, LOC_Os07g09590, LOC_Os12g03870,
LOC_Os03g57000, LOC_Os10g31790, LOC_Os10g37640, LOC_Os01g15800, ChrSy.fgenesh.gene.13, LOC_Os05g30810, LOC_Os01g56130, LOC_Os10g21470, LOC_Os10g35550, LOC_Os01g02200, LOC_Os06g49350, LOC_Os07g41190, LOC_Os09g08180, LOC_Os01g21520, LOC_Os06g02220, LOC_Os03g55100, LOC_Os10g20060, LOC_Os12g27120, LOC_Os04g52700, LOC_Os10g20080, LOC_Os03g02120, LOC_Os07g36250, LOC_Os05g02490, LOC_Os03g23030, LOC_Os01g12800,
LOC_Os02g06830, LOC_Os08g26800, LOC_Os03g57210, LOC_Os01g61250, LOC_Os05g16315, LOC_Os08g32430, LOC_Os11g30540, LOC_Os03g08040, LOC_Os11g32790, LOC_Os06g07470, LOC_Os04g46800, LOC_Os04g29250, LOC_Os01g16590, LOC_Os04g15000, LOC_Os05g24530, LOC_Os02g28820, LOC_Os07g36290, LOC_Os03g31740, LOC_Os01g14410, LOC_Os11g08610, LOC_Os08g08500, LOC_Os07g10250, LOC_Os02g54710, LOC_Os03g02060, LOC_Os07g23590,
LOC_Os01g11170, LOC_Os11g42900, LOC_Os01g13940, LOC_Os06g09030, LOC_Os12g03220, LOC_Os01g54640, LOC_Os03g29140, LOC_Os09g34190, LOC_Os03g49600, LOC_Os04g26220, LOC_Os08g05420, LOC_Os12g34810, LOC_Os06g13670, LOC_Os02g26710, LOC_Os06g40609, LOC_Os05g30860, LOC_Os10g24970, LOC_Os08g43430, LOC_Os01g03660, LOC_Os01g69920, LOC_Os03g61840, LOC_Os07g41950, LOC_Os02g02970, LOC_Os08g15070, LOC_Os11g02230,
LOC_Os02g16110, LOC_Os06g08900, LOC_Os03g61970, LOC_Os08g37605, LOC_Os04g24610, LOC_Os08g17870, LOC_Os10g07130, LOC_Os10g28830, LOC_Os03g63554, LOC_Os06g35470, LOC_Os08g09400, LOC_Os02g20230, LOC_Os01g59070, LOC_Os10g09430, LOC_Os12g14180, LOC_Os03g20270, LOC_Os04g39220, LOC_Os06g04699, LOC_Os10g33070, LOC_Os07g48210, LOC_Os05g32690, LOC_Os08g31000, LOC_Os09g30190, LOC_Os08g24050, LOC_Os07g42834,
LOC_Os11g16300, LOC_Os05g05560, LOC_Os12g18030, LOC_Os03g30160, LOC_Os04g48720, LOC_Os01g03160, LOC_Os03g57920, LOC_Os06g47830, LOC_Os04g14340, LOC_Os07g07620, LOC_Os10g41030, LOC_Os11g28710, LOC_Os01g55170, LOC_Os07g14840, LOC_Os01g46450, LOC_Os02g30750, LOC_Os04g10360, LOC_Os08g22852, LOC_Os03g33230, LOC_Os04g32510, LOC_Os07g08410, LOC_Os11g37510, LOC_Os05g12120, LOC_Os05g38190, LOC_Os02g27450,
LOC_Os06g22130, LOC_Os03g30800, LOC_Os10g09990, LOC_Os06g25420, LOC_Os01g36570, LOC_Os08g05300, LOC_Os06g04560, LOC_Os01g22880, LOC_Os08g02440, LOC_Os03g33400, LOC_Os08g13600, LOC_Os04g32650, LOC_Os08g02900, LOC_Os11g33380, LOC_Os10g25680, LOC_Os02g08470, LOC_Os01g55410, LOC_Os12g11550, LOC_Os02g01560, LOC_Os11g31820, LOC_Os06g25460, LOC_Os01g65260, LOC_Os02g04240, LOC_Os04g53000, LOC_Os11g30040,
LOC_Os12g36020, LOC_Os05g41172, LOC_Os11g38850, LOC_Os04g11540, LOC_Os09g21830, LOC_Os07g29480, LOC_Os01g16210, LOC_Os08g45000, LOC_Os03g62250, LOC_Os07g39850, LOC_Os10g22170, LOC_Os01g28760, LOC_Os05g49620, LOC_Os08g20937, LOC_Os04g05420, LOC_Os03g07000, LOC_Os04g01280, LOC_Os01g42640, LOC_Os06g49100, LOC_Os01g65850, LOC_Os09g23200, LOC_Os01g05800, LOC_Os09g21230, LOC_Os07g03418, LOC_Os04g16940,
LOC_Os08g10630, LOC_Os08g37750, LOC_Os03g56950, LOC_Os01g42210, LOC_Os10g41400, LOC_Os09g36840, LOC_Os03g42720, LOC_Os04g19310, LOC_Os10g32550, LOC_Os07g29440, LOC_Os02g07260, LOC_Os10g09560, LOC_Os02g23850, LOC_Os07g37300, LOC_Os06g31520, LOC_Os06g03130, LOC_Os01g11920, LOC_Os01g17402, LOC_Os01g52980, LOC_Os01g12520, LOC_Os05g19710, LOC_Os06g19650, LOC_Os11g36340, LOC_Os08g36840, LOC_Os01g06430,
LOC_Os12g12860, LOC_Os04g02890, LOC_Os01g63160, LOC_Os05g07640, LOC_Os02g30430, LOC_Os11g28150, LOC_Os11g11390, LOC_Os02g07190, LOC_Os04g44380, LOC_Os07g22300, LOC_Os01g66620, LOC_Os12g10840, LOC_Os11g47260, LOC_Os08g18140, LOC_Os09g18460, LOC_Os03g03920, LOC_Os10g03720, LOC_Os10g02020, LOC_Os03g12010, LOC_Os02g36360, LOC_Os01g32990, LOC_Os03g47270, LOC_Os09g07120, LOC_Os01g38710, LOC_Os04g01480,
LOC_Os01g37850, LOC_Os01g04699, LOC_Os03g37140, LOC_Os04g48170, LOC_Os08g02800, LOC_Os03g43460, LOC_Os12g25240, LOC_Os01g53650, LOC_Os03g09810, LOC_Os11g13630, LOC_Os03g41740, LOC_Os01g24620, LOC_Os01g56590, LOC_Os05g31760, LOC_Os01g37610, LOC_Os11g30140, LOC_Os05g33460, LOC_Os09g20510, LOC_Os01g25600, LOC_Os04g18830, ChrUn.fgenesh.gene.73, LOC_Os03g02550, LOC_Os03g22340, LOC_Os06g46180, LOC_Os05g32170,
LOC_Os09g39550, LOC_Os03g16824, LOC_Os03g50860, LOC_Os07g39260, LOC_Os01g24260, LOC_Os04g31710, LOC_Os02g10370, LOC_Os01g67560, LOC_Os12g19660, LOC_Os02g40850, LOC_Os04g27600, LOC_Os08g05610, LOC_Os03g02939, LOC_Os08g28740, LOC_Os02g08080, LOC_Os11g48010, LOC_Os07g37020, LOC_Os03g58470, LOC_Os10g04074, LOC_Os03g29730, LOC_Os01g58470, LOC_Os01g51240, LOC_Os12g33289, LOC_Os08g04120, LOC_Os03g07820,
LOC_Os06g11820, LOC_Os10g10664, LOC_Os07g11100, LOC_Os10g22780, LOC_Os10g36650, LOC_Os11g11650, LOC_Os02g36530, LOC_Os08g10070, LOC_Os01g39800, LOC_Os09g38590, LOC_Os03g51390, LOC_Os10g11640, LOC_Os03g15380, LOC_Os08g01840, LOC_Os10g22930, LOC_Os09g23380, LOC_Os10g26260, LOC_Os04g07850, LOC_Os05g50800, LOC_Os08g20420, LOC_Os09g04120, LOC_Os12g30555, LOC_Os10g29310, LOC_Os12g19140, LOC_Os11g05460,
LOC_Os05g28350, LOC_Os02g43570, LOC_Os04g42730, LOC_Os01g15640, LOC_Os07g38750, LOC_Os03g08820, LOC_Os06g49290, LOC_Os05g24090, LOC_Os11g05360, LOC_Os08g07820, LOC_Os05g05490, LOC_Os01g13730, LOC_Os10g08002, LOC_Os02g10380, LOC_Os03g40270, LOC_Os03g14190, LOC_Os05g45320, LOC_Os02g52840, LOC_Os07g42680, LOC_Os01g54620, LOC_Os06g38130, LOC_Os04g46610, LOC_Os10g30490, LOC_Os08g27940, LOC_Os06g46060,
LOC_Os03g49660, LOC_Os06g05600, LOC_Os01g72980, NAP1;1, LOC_Os10g36030, LOC_Os04g17479, LOC_Os04g26841, LOC_Os03g19059, LOC_Os02g53790, LOC_Os01g11780, LOC_Os06g01190, LOC_Os05g27920, LOC_Os07g03328, LOC_Os03g11990, LOC_Os03g19570, LOC_Os04g55330, LOC_Os01g18320, LOC_Os04g31850, LOC_Os12g22870, LOC_Os07g33460, LOC_Os09g17670, LOC_Os09g23500, LOC_Os05g44720, LOC_Os12g07530, LOC_Os02g17940,
LOC_Os12g04080, LOC_Os04g05430, LOC_Os07g23944, LOC_Os09g27860, LOC_Os03g46720, LOC_Os08g36994, LOC_Os02g19150, LOC_Os06g46950, LOC_Os07g24100, LOC_Os04g12440, LOC_Os07g41370, LOC_Os06g42310, LOC_Os10g01070, LOC_Os09g32880, LOC_Os03g05390, LOC_Os08g06070, LOC_Os06g01750, LOC_Os11g26910, LOC_Os07g38310, LOC_Os11g41150, LOC_Os05g15790, LOC_Os03g01420, LOC_Os04g06870, LOC_Os07g40130, LOC_Os11g22090,
LOC_Os06g49490, LOC_Os09g08379, LOC_Os07g27110, LOC_Os12g07160, LOC_Os10g13870, LOC_Os08g39430, LOC_Os05g28980, LOC_Os03g22390, LOC_Os03g29990, LOC_Os03g25310, LOC_Os07g43860, LOC_Os03g50010, LOC_Os01g20070, LOC_Os11g28770, LOC_Os01g70290, LOC_Os04g42880, LOC_Os09g29404, LOC_Os09g33870, LOC_Os06g42710, LOC_Os05g08530, LOC_Os08g06220, LOC_Os04g32600, LOC_Os02g36500, LOC_Os02g17240, LOC_Os11g04660,
LOC_Os02g10750, LOC_Os01g19610, LOC_Os12g19260, LOC_Os12g38400, LOC_Os11g36350, LOC_Os03g61550, LOC_Os01g40940, LOC_Os12g06980, LOC_Os06g13910, LOC_Os06g33340, LOC_Os02g47980, LOC_Os07g30800, LOC_Os07g39000, LOC_Os03g57400, LOC_Os01g03464, LOC_Os04g26540, LOC_Os10g01880, LOC_Os06g20230, LOC_Os11g12150, LOC_Os05g05580, LOC_Os09g10280, LOC_Os02g20270, LOC_Os03g63300, LOC_Os01g06970, LOC_Os09g37510,
LOC_Os03g07840, LOC_Os08g31190, LOC_Os08g31814, LOC_Os10g40490, LOC_Os03g31500, LOC_Os02g18550, LOC_Os03g19580, LOC_Os12g07050, LOC_Os12g43820, LOC_Os07g43360, LOC_Os10g32970, LOC_Os12g09760, LOC_Os06g31920, LOC_Os01g06440, LOC_Os05g41040, LOC_Os08g22380, LOC_Os03g11040, LOC_Os08g31110, LOC_Os07g20290, LOC_Os09g04850, LOC_Os02g10260, LOC_Os02g26404, LOC_Os03g38310, LOC_Os01g01510, LOC_Os05g33680,
LOC_Os01g25189, LOC_Os12g01820, LOC_Os02g45590, LOC_Os01g56910, LOC_Os02g27340, LOC_Os02g45390, LOC_Os03g04770, LOC_Os03g10900, LOC_Os01g12390, LOC_Os01g56090, LOC_Os07g01030, LOC_Os02g45940, LOC_Os11g07590, LOC_Os02g20860, LOC_Os07g13580, LOC_Os06g11930, LOC_Os12g10240, LOC_Os11g03760, LOC_Os04g30570, LOC_Os05g34840, LOC_Os09g19136, LOC_Os05g17440, LOC_Os04g54920, LOC_Os01g38620, LOC_Os11g39070,
LOC_Os11g22760, LOC_Os11g11660, LOC_Os03g50110, LOC_Os02g12794, LOC_Os07g06460, LOC_Os10g16790, LOC_Os03g52930, LOC_Os04g04290, LOC_Os02g30060, LOC_Os10g41200, LOC_Os11g03650, LOC_Os07g38540, LOC_Os02g03940, LOC_Os10g28960, LOC_Os10g32930, LOC_Os03g62420, LOC_Os06g40010, LOC_Os04g50208, LOC_Os11g04267, LOC_Os07g14180, LOC_Os04g42090, LOC_Os09g01470, LOC_Os08g40720, LOC_Os03g22180, LOC_Os10g41850,
LOC_Os09g35580, LOC_Os06g12050, LOC_Os03g04410, LOC_Os07g01190, LOC_Os06g09930, LOC_Os01g71262, LOC_Os04g54820, LOC_Os02g34210, LOC_Os11g25990, LOC_Os09g17200, LOC_Os03g45519, LOC_Os04g05230, LOC_Os04g36840, LOC_Os05g05990, LOC_Os10g10724, LOC_Os09g38500, LOC_Os05g14960, LOC_Os10g11340, LOC_Os03g47614, LOC_Os08g32820, LOC_Os03g08440, LOC_Os03g31090, LOC_Os03g47590, LOC_Os04g40110, LOC_Os07g31900,
LOC_Os12g18750, LOC_Os05g13640, LOC_Os06g20580, LOC_Os09g20590, LOC_Os11g10050, LOC_Os10g03700, LOC_Os07g39960, LOC_Os09g07050, LOC_Os02g49640, LOC_Os01g51770, LOC_Os06g23684, LOC_Os03g03060, LOC_Os07g23190, LOC_Os07g15620, LOC_Os08g17900, LOC_Os07g34410, LOC_Os12g24590, LOC_Os12g41480, LOC_Os10g28420, LOC_Os12g18280, LOC_Os02g06880, LOC_Os01g09310, LOC_Os09g01580, LOC_Os06g38330, LOC_Os05g10550,
LOC_Os03g16250, LOC_Os04g44140, LOC_Os10g25110, LOC_Os02g34170, LOC_Os12g13295, LOC_Os08g17170, LOC_Os04g40040, LOC_Os02g50480, LOC_Os06g49980, LOC_Os05g09580, LOC_Os06g33350, LOC_Os04g01030, LOC_Os05g30900, LOC_Os11g26860, LOC_Os11g06970, LOC_Os08g12850, LOC_Os06g48110, LOC_Os02g33020, LOC_Os01g16460, LOC_Os07g15650, LOC_Os10g29940, LOC_Os08g16410, LOC_Os03g28370, LOC_Os08g08260, LOC_Os12g20144,
LOC_Os07g09030, LOC_Os04g28720, LOC_Os01g25250, LOC_Os06g29670, LOC_Os01g41790, LOC_Os01g13720, LOC_Os01g59200, LOC_Os09g32660, LOC_Os03g49450, LOC_Os03g18880, LOC_Os03g21440, LOC_Os08g15920, LOC_Os06g44970, LOC_Os06g45010, LOC_Os03g48040, LOC_Os01g47440, LOC_Os07g05680, LOC_Os05g38670, LOC_Os02g48260, LOC_Os09g33610, LOC_Os12g12250, LOC_Os06g07300, LOC_Os07g08430, LOC_Os07g31850, LOC_Os09g37320,
LOC_Os02g32840, LOC_Os05g14810, LOC_Os12g07510, LOC_Os03g20600, LOC_Os01g63330, LOC_Os11g02320, LOC_Os05g48580, LOC_Os02g57150, LOC_Os12g16860, LOC_Os11g03460, LOC_Os09g16390, LOC_Os04g55790, LOC_Os07g32230, LOC_Os11g06530, LOC_Os04g24170, LOC_Os01g74110, LOC_Os10g36972, LOC_Os02g07140, LOC_Os08g26920, LOC_Os04g28390, LOC_Os05g00998, LOC_Os04g32870, LOC_Os04g31540, LOC_Os12g40419, LOC_Os06g39080,
LOC_Os02g35480, LOC_Os04g28010, LOC_Os07g34270, LOC_Os05g50450, LOC_Os03g21530, LOC_Os07g26290, LOC_Os02g24642, LOC_Os08g10740, LOC_Os03g38300, LOC_Os01g02860, LOC_Os01g10300, LOC_Os04g14410, LOC_Os08g25970, LOC_Os10g39510, LOC_Os07g42150, LOC_Os07g33240, CWZF7, LOC_Os06g14190, ChrSy.fgenesh.gene.85, LOC_Os05g14370, LOC_Os08g44210, LOC_Os10g39900, LOC_Os01g40499, LOC_Os08g27674, LOC_Os06g29370,
LOC_Os08g09850, LOC_Os11g07530, LOC_Os05g16210, LOC_Os03g07970, LOC_Os05g43050, LOC_Os12g07430, LOC_Os05g33760, LOC_Os09g16000, LOC_Os02g02640, LOC_Os05g33644, LOC_Os03g24260, LOC_Os01g02990, LOC_Os03g49680, LOC_Os08g08160, LOC_Os09g35830, LOC_Os05g46450, LOC_Os10g33620, LOC_Os10g10310, LOC_Os08g30850, LOC_Os09g27190, LOC_Os09g16010, LOC_Os01g74340, LOC_Os10g28250, LOC_Os05g47670, LOC_Os03g40930,
LOC_Os06g01620, LOC_Os03g28060, LOC_Os11g02510, LOC_Os06g43690, LOC_Os01g45450, LOC_Os02g55270, LOC_Os03g49280, LOC_Os08g05990, LOC_Os07g37970, LOC_Os12g26875, LOC_Os08g02030, LOC_Os03g50380, LOC_Os09g27850, LOC_Os09g28920, LOC_Os03g41690, LOC_Os11g01860, ChrSy.fgenesh.gene.77, LOC_Os09g20790, LOC_Os10g29840, LOC_Os07g27120, LOC_Os12g38880, LOC_Os12g04230, LOC_Os05g04850, LOC_Os07g39910, LOC_Os01g14180,
LOC_Os01g41040, LOC_Os11g44030, LOC_Os06g45140, LOC_Os09g03460, LOC_Os03g59630, LOC_Os05g45890, LOC_Os12g01610, LOC_Os06g43490, LOC_Os05g05660, LOC_Os03g05220, LOC_Os06g48860, LOC_Os10g32420, LOC_Os01g72210, LOC_Os01g38590, LOC_Os01g07364, LOC_Os07g03250, LOC_Os07g42714, LOC_Os08g31670, LOC_Os07g18580, LOC_Os08g17450, LOC_Os01g10430, LOC_Os08g39030, LOC_Os03g44670, LOC_Os07g17490, LOC_Os03g38670,
LOC_Os12g11980, LOC_Os05g34220, LOC_Os05g28510, LOC_Os07g47560, LOC_Os11g17220, LOC_Os02g35740, LOC_Os08g36600, LOC_Os10g35170, LOC_Os11g36460, LOC_Os02g44370, LOC_Os03g54750, LOC_Os09g38510, LOC_Os09g04560, LOC_Os08g33740, LOC_Os03g36640, LOC_Os11g01770, LOC_Os08g02150, LOC_Os07g03499, LOC_Os09g19980, LOC_Os05g22630, LOC_Os12g23780, LOC_Os03g38230, LOC_Os07g13090, LOC_Os07g45860, LOC_Os03g24530,
LOC_Os06g19790, LOC_Os12g11140, LOC_Os04g58850, LOC_Os02g52990, LOC_Os01g54880, LOC_Os02g34510, LOC_Os08g34680, LOC_Os05g35900, LOC_Os12g40960, LOC_Os12g05960, LOC_Os02g19080, LOC_Os12g10290, LOC_Os09g14680, LOC_Os01g56810, LOC_Os06g22370, LOC_Os02g32380, LOC_Os06g22394, LOC_Os03g45160, LOC_Os07g47290, LOC_Os07g12970, LOC_Os08g09100, LOC_Os03g10590, LOC_Os02g01910, LOC_Os02g06060, LOC_Os11g17160,
LOC_Os02g02850, LOC_Os10g29950, LOC_Os08g10930, LOC_Os08g02680, LOC_Os05g34070, LOC_Os02g26820, LOC_Os01g73180, LOC_Os09g37770, LOC_Os02g16510, LOC_Os01g50650, LOC_Os11g30450, LOC_Os06g16110, LOC_Os06g30420, LOC_Os01g67570, LOC_Os09g30090, LOC_Os06g09950, LOC_Os10g09750, LOC_Os06g14030, LOC_Os01g28290, LOC_Os06g47680, LOC_Os10g32070, LOC_Os03g14790, LOC_Os06g17590, LOC_Os06g19880, LOC_Os03g10410,
LOC_Os09g35970, LOC_Os05g11350, LOC_Os02g47744, LOC_Os04g52540, LOC_Os10g02830, LOC_Os05g27960, LOC_Os01g50040, LOC_Os09g19390, LOC_Os09g26670, LOC_Os02g47140, LOC_Os06g09040, LOC_Os06g40809, LOC_Os05g27480, LOC_Os04g02150, LOC_Os04g39814, LOC_Os06g45510, LOC_Os02g27790, LOC_Os03g27003, LOC_Os03g17980, LOC_Os02g44130, LOC_Os04g51792, LOC_Os06g01820, LOC_Os02g40600, LOC_Os07g08150, LOC_Os02g51210,
LOC_Os03g47460, LOC_Os07g16980, LOC_Os08g42690, LOC_Os12g23830, LOC_Os02g47200, LOC_Os03g57460, LOC_Os01g01302, LOC_Os04g22060, LOC_Os08g27410, LOC_Os04g58530, LOC_Os03g57680, LOC_Os03g26480, LOC_Os11g12370, LOC_Os12g07120, LOC_Os12g11300, LOC_Os03g18520, LOC_Os05g29080, LOC_Os06g42550, LOC_Os12g03720, LOC_Os05g34970, LOC_Os01g33360, LOC_Os11g27470, LOC_Os07g48820, LOC_Os01g73230, LOC_Os02g22420,
LOC_Os08g33650, LOC_Os10g11710, LOC_Os07g44930, LOC_Os12g25700, LOC_Os05g49330, LOC_Os09g11830, LOC_Os04g02360, LOC_Os08g01320, LOC_Os03g32270, LOC_Os01g53450, LOC_Os11g43490, LOC_Os04g02790, LOC_Os07g17930, LOC_Os06g24550, LOC_Os07g30460, LOC_Os09g23520, LOC_Os07g34006, LOC_Os02g06980, LOC_Os02g45630, LOC_Os06g20190, LOC_Os03g07110, LOC_Os12g10480, LOC_Os04g07670, LOC_Os10g12320, LOC_Os10g25349,
LOC_Os04g25950, LOC_Os02g20980, LOC_Os03g54890, LOC_Os06g16040, LOC_Os04g12460, LOC_Os12g32520, LOC_Os05g36320, LOC_Os01g22090, LOC_Os05g33080, LOC_Os05g43570, LOC_Os03g13310, LOC_Os02g03810, LOC_Os08g32780, LOC_Os09g01500, LOC_Os02g35160, LOC_Os12g02930, LOC_Os03g08140, LOC_Os04g57804, LOC_Os09g33559, LOC_Os07g41730, LOC_Os04g02590, LOC_Os01g16110, LOC_Os04g26200, LOC_Os01g05040, LOC_Os10g10840,
LOC_Os01g22150, LOC_Os10g10214, LOC_Os10g22660, LOC_Os05g17680, LOC_Os08g25690, LOC_Os12g11040, LOC_Os03g43610, LOC_Os01g57900, LOC_Os06g06180, LOC_Os11g14060, LOC_Os09g35900, LOC_Os03g48150, LOC_Os06g12940, LOC_Os05g33300, LOC_Os04g34500, LOC_Os02g55470, LOC_Os08g09360, LOC_Os08g15460, LOC_Os12g01922, LOC_Os04g44270, LOC_Os04g27740, LOC_Os07g47520, LOC_Os08g28560, LOC_Os05g41950, LOC_Os06g49620,
LOC_Os05g23220, LOC_Os02g08450, LOC_Os06g17950, LOC_Os11g19900, LOC_Os03g49740, LOC_Os04g10340, LOC_Os03g52940, LOC_Os10g01710, LOC_Os01g68240, LOC_Os08g35140, LOC_Os01g18980, LOC_Os05g02320, LOC_Os05g43460, LOC_Os06g17130, LOC_Os08g31820, LOC_Os11g35550, LOC_Os02g15920, LOC_Os08g08110, LOC_Os05g02760, LOC_Os05g03600, LOC_Os07g12410, LOC_Os02g50600, LOC_Os07g44190, LOC_Os03g16660, LOC_Os05g13850,
LOC_Os03g18220, LOC_Os08g34870, LOC_Os08g17920, LOC_Os12g35810, LOC_Os04g59040, LOC_Os07g38664, LOC_Os09g18010, LOC_Os07g36220, LOC_Os12g34790, LOC_Os08g37104, LOC_Os02g47600, LOC_Os07g36150, LOC_Os03g04750, LOC_Os02g35440, LOC_Os02g15830, LOC_Os03g04520, LOC_Os01g02720, LOC_Os05g48870, LOC_Os11g10820, LOC_Os03g15490, LOC_Os06g40040, LOC_Os11g30640, LOC_Os03g46600, LOC_Os01g67440, LOC_Os02g15800,
LOC_Os01g55830, LOC_Os07g31410, LOC_Os07g04550, LOC_Os09g36530, LOC_Os09g19920, LOC_Os10g28790, LOC_Os12g15860, LOC_Os02g37880, LOC_Os02g06370, LOC_Os03g28190, ChrSy.fgenesh.gene.69, LOC_Os01g74146, LOC_Os08g32740, LOC_Os06g46960, LOC_Os02g36000, LOC_Os10g41940, LOC_Os05g15480, LOC_Os09g28940, LOC_Os09g28320, LOC_Os02g07220, LOC_Os08g07300, LOC_Os03g45850, LOC_Os03g10224, LOC_Os10g33840, LOC_Os05g24110,
LOC_Os02g08300, LOC_Os03g02980, LOC_Os03g37915, LOC_Os08g12680, LOC_Os05g11780, LOC_Os08g15490, LOC_Os06g20640, LOC_Os02g57330, LOC_Os04g43580, LOC_Os07g35360, LOC_Os10g28280, LOC_Os12g09610, LOC_Os04g31230, LOC_Os07g16540, LOC_Os02g07800, LOC_Os11g29360, LOC_Os01g52810, LOC_Os03g63860, LOC_Os10g07010, LOC_Os10g30170, LOC_Os07g07030, LOC_Os02g02810, LOC_Os06g03590, LOC_Os10g21540, LOC_Os02g37109,
LOC_Os06g32750, LOC_Os05g01030, LOC_Os01g18860, LOC_Os04g25180, LOC_Os01g07640, LOC_Os08g17410, LOC_Os12g21860, LOC_Os02g25780, LOC_Os09g02810, LOC_Os03g61290, LOC_Os04g24180, LOC_Os03g50940, LOC_Os03g45194, LOC_Os03g24130, LOC_Os10g42660, LOC_Os05g32480, LOC_Os07g15970, LOC_Os01g19160, LOC_Os06g08350, LOC_Os01g14900, LOC_Os04g24520, LOC_Os06g44860, LOC_Os01g07610, LOC_Os03g21600, LOC_Os04g57790
